L-methionine biosynthesis via salvage pathway in Jaculus jaculus

Class: Amino-acid biosynthesis. Proteins placed by automatic annotation (unreviewed entries).

Sub-pathway: S-methyl-5-thio-alpha-D-ribose 1-phosphate from S-methyl-5'-thioadenosine (phosphorylase route)
Step 1 of 1: S-methyl-5'-thioadenosine phosphorylase (EC 2.4.2.28). Genes: LOC101603099 (A0A8C5K5Q0), MTAP (A0A8C5KF39)
  S-methyl-5'-thioadenosine + phosphate = 5-(methylsulfanyl)-alpha-D-ribose 1-phosphate + adenine [RHEA:11852]

Sub-pathway: L-methionine from S-methyl-5-thio-alpha-D-ribose 1-phosphate
Step 1 of 6: S-methyl-5-thioribose-1-phosphate isomerase (EC 5.3.1.23). Genes: MRI1 (A0A8C5L1D3)
  5-(methylsulfanyl)-alpha-D-ribose 1-phosphate = 5-(methylsulfanyl)-D-ribulose 1-phosphate [RHEA:19989]
Step 2 of 6: methylthioribulose 1-phosphate dehydratase (EC 4.2.1.109). Genes: APIP (A0A8C5JWX8), Apip (A0A8C5KAU4)
  5-(methylsulfanyl)-D-ribulose 1-phosphate = 5-methylsulfanyl-2,3-dioxopentyl phosphate + H2O [RHEA:15549]
Step 5 of 6: acireductone dioxygenase (Ni(2+)-requiring) (EC 1.13.11.53); acireductone dioxygenase (Fe(2+)-requiring) (EC 1.13.11.54). Genes: Adi1 (A0A8C5KLU5)
  1,2-dihydroxy-5-(methylsulfanyl)pent-1-en-3-one + O2 = 3-(methylsulfanyl)propanoate + CO + formate + 2 H(+) [RHEA:14161]
  1,2-dihydroxy-5-(methylsulfanyl)pent-1-en-3-one + O2 = 4-methylsulfanyl-2-oxobutanoate + formate + 2 H(+) [RHEA:24504]
